Nitrate reduction (assimilation) in Volucribacter psittacicida

Class: Nitrogen metabolism. Proteins placed by automatic annotation (unreviewed entries).

Member: nitrite reductase (cytochrome; ammonia-forming) (EC 1.7.2.2). Genes: nrfA (EV694_2102, A0A4R1FMH5)
  6 Fe(III)-[cytochrome c] + NH4(+) + 2 H2O = 6 Fe(II)-[cytochrome c] + nitrite + 8 H(+) [RHEA:13089]
